Organism: Prolixibacter bellariivorans. Proteins placed by automatic annotation (unreviewed entries).

Member: aldose 1-epimerase (EC 5.1.3.3). Genes: PbJCM13498_23020 (A0A5M4AZW6), PbJCM13498_39240 (A0A5M4B587)
  alpha-D-glucose = beta-D-glucose [RHEA:10264]

Pathway: hexose metabolism (carbohydrate metabolism) in Prolixibacter bellariivorans.
